# Amino acid metabolism > biosynthesis > shikimate family > shikimate pathway > 3-deoxy-D-arabino-heptulosonate 7-phosphate (DAHP) synthase

Organism: Sequoiadendron giganteum
Source: MapMan bin assignment (PLAZA 5.0)

Genes assigned to this bin (2):
- SEGI_27224
- SEGI_20185

Identifier: 4.1.5.1.1
Parent bin: Amino acid metabolism > biosynthesis > shikimate family > shikimate pathway
